# C5-Branched dibasic acid metabolism - Dickeya dadantii 3937
KEGG pathway ddd00660
Organism: Dickeya dadantii 3937 (Prokaryotes > Bacteria > Enterobacteria > Dickeya)
Genes are placed on KEGG's reference pathway by orthology. The organism may not use every step.
Class: Metabolism > Carbohydrate metabolism

Isoleucine biosynthesis, pyruvate => 2-oxobutanoate (module M00535, partly present):
(1) Pyruvate => (R)-2-Methylmalate. Reaction R07399. No gene is listed for this step.
(2) (R)-2-Methylmalate <=> 2-Methylmaleate. (R)-2-Methylmalate <=> 2-Methylmaleate + H2O (R03896, EC 4.2.1.35). Catalysed by 3-isopropylmalate/(R)-2-methylmalate dehydratase large subunit: leuC (Dda3937_01352); 3-isopropylmalate/(R)-2-methylmalate dehydratase small subunit: leuD (Dda3937_01353).
(3) 2-Methylmaleate <=> D-erythro-3-Methylmalate. 2-Methylmaleate + H2O <=> D-erythro-3-Methylmalate (R03898, EC 4.2.1.35). Catalysed by 3-isopropylmalate/(R)-2-methylmalate dehydratase large subunit: leuC; 3-isopropylmalate/(R)-2-methylmalate dehydratase small subunit: leuD.
(4) D-erythro-3-Methylmalate <=> 2-Oxobutanoate. 2-Oxobutanoate + CO2 + NADH + H+ <=> D-erythro-3-Methylmalate + NAD+ (R00994, EC 1.1.1.85). Catalysed by 3-isopropylmalate dehydrogenase: leuB (Dda3937_04404).

Further reactions:
* Pyruvate => (S)-2-Acetolactate. (S)-2-Acetolactate + CO2 <=> 2 Pyruvate (R00226, EC 2.2.1.6). Catalysed by acetolactate synthase I/II/III large subunit: budB (Dda3937_02310), ilvB (Dda3937_01361), ilvI (Dda3937_02452), ilvG (Dda3937_00248); acetolactate synthase I/III small subunit: ilvN (Dda3937_01362), ilvH (Dda3937_02451); acetolactate synthase II small subunit: ilvM (Dda3937_00249).
* (S)-2-Acetolactate => (R)-Acetoin. (S)-2-Acetolactate <=> (R)-Acetoin + CO2 (R02948, EC 4.1.1.5). Catalysed by acetolactate decarboxylase: budA (Dda3937_02311).
* Itaconate <=> Itaconyl-CoA. ATP + Itaconate + CoA <=> ADP + Orthophosphate + Itaconyl-CoA (R02404, EC 6.2.1.5). Catalysed by succinyl-CoA synthetase alpha subunit: sucD (Dda3937_01532); succinyl-CoA synthetase beta subunit: sucC (Dda3937_01533).
